EMBL GEMs Streptococcus minor DSM 17118: Anaplerotic Reactions
Organism: Streptococcus minor DSM 17118
3 reactions and 3 genes.
The model file names no subsystems; reactions are grouped by the subsystem or pathway that their identifiers have in BiGG, VMH, KEGG or MetaCyc, so a group may be only a fragment of its pathway.

- H2O + Diphosphate => H+ + 2 Phosphate in the cytosol. Inorganic diphosphatase (EC 3.6.1.1), encoded by WP_018167802.1.
- CO2 + H2O + Phosphoenolpyruvate => H+ + Oxaloacetate + Phosphate in the cytosol. Phosphoenolpyruvate carboxylase (EC 4.1.1.31), encoded by WP_018167094.1.
- ATP + Oxaloacetate => ADP + CO2 + Phosphoenolpyruvate in the cytosol. Phosphoenolpyruvate carboxykinase (EC 4.1.1.49), encoded by WP_018167470.1.

Genes: WP_018167802.1, WP_018167094.1, WP_018167470.1